# Kcne2
Organism: Rattus norvegicus (translated from human by orthology)
Evidence: text mining, prediction, high-throughput screens or automatic expansion of pathway diagrams; not curated as such by hand
Identifier: P63161
Protein name: Potassium voltage-gated channel subfamily E member 2

Text-mined or predicted regulation:
- Transcription factors without a cited paper, each regulates transcription of Kcne2: A0A8I5ZMQ8, A6HC66, Egr1, Esr1, Fos, Foxa1, Hnf4a, Mitf, Prdm14, Tfap2c [PAZAR, DoRothEA confidence D]